Gamma-glutamyl cycle

Organism: Brassica juncea
Source: Plant Reactome R-BJU-1119342

Inferred computationally, by protein orthology, from the curated rice pathway; names of forms and residue numbers follow that pathway's proteins.

Parent pathway: Cofactor biosyntheses

Steps:

1. glutathione synthetase
Inputs: gGluCys + ATP + Gly
Outputs: GSH + Pi + ADP
Location: cytosol
Enzyme or catalyst: Homologues of glutathione synthetase (LOC_OS12G34380.1), glutathione synthase activity (EC 6.3.2.3)
Where:
  gGluCys = L-gamma-glutamyl-L-cysteinate(1-)
  Gly = glycine zwitterion
  GSH = glutathionate(1-)
  Homologues of glutathione synthetase (LOC_OS12G34380.1) = any of BjuB02g67580S, BjuB07g32100S, BjuA09g66860S

Members (3): BjuA09g66860S, BjuB02g67580S, BjuB07g32100S